MapMan bin: DNA damage response > nonhomologous end-joining (NHEJ) repair > LIG4-XRCC4 ligase complex
Species: Triticum dicoccoides
Database: MapMan bin assignment (PLAZA 5.0)
Identifier: 14.4.3
Parent bin: DNA damage response > nonhomologous end-joining (NHEJ) repair
Child terms with annotated genes: DNA damage response > nonhomologous end-joining (NHEJ) repair > LIG4-XRCC4 ligase complex > component XRCC4 (2)

DNA damage response > nonhomologous end-joining (NHEJ) repair > LIG4-XRCC4 ligase complex > component XRCC4 (2):
- TRIDC5AG055670
- TRIDC5BG059670
